Fatty acid beta-oxidation in Chroicocephalus maculipennis

Class: Lipid metabolism. Proteins placed by automatic annotation (unreviewed entries).

Member: carnitine O-palmitoyltransferase (EC 2.3.1.21). Genes: Cpt1a (CHRMAC_R04262, A0A7K5NYG1)
  (R)-carnitine + hexadecanoyl-CoA = O-hexadecanoyl-(R)-carnitine + CoA [RHEA:12661]
Member: carnitine O-palmitoyltransferase (EC 2.3.1.21); carnitine O-octanoyltransferase (EC 2.3.1.137). Genes: Cpt2 (CHRMAC_R12850, A0A7K5NKN9)
  (R)-carnitine + hexadecanoyl-CoA = O-hexadecanoyl-(R)-carnitine + CoA [RHEA:12661]
  octanoyl-CoA + (R)-carnitine = O-octanoyl-(R)-carnitine + CoA [RHEA:17177]
  4,8-dimethylnonanoyl-CoA + (R)-carnitine = O-4,8-dimethylnonanoyl-(R)-carnitine + CoA [RHEA:44860]
  eicosanoyl-CoA + (R)-carnitine = O-eicosanoyl-(R)-carnitine + CoA [RHEA:44844]
  decanoyl-CoA + (R)-carnitine = O-decanoyl-(R)-carnitine + CoA [RHEA:44828]
  (R)-carnitine + octadecanoyl-CoA = O-octadecanoyl-(R)-carnitine + CoA [RHEA:44840]
  tetradecanoyl-CoA + (R)-carnitine = O-tetradecanoyl-(R)-carnitine + CoA [RHEA:44832]
  dodecanoyl-CoA + (R)-carnitine = O-dodecanoyl-R-carnitine + CoA [RHEA:40279]
  (9Z)-tetradecenoyl-CoA + (R)-carnitine = O-(9Z)-tetradecenoyl-(R)-carnitine + CoA [RHEA:44848]
  (R)-carnitine + (9Z)-octadecenoyl-CoA = O-(9Z)-octadecenoyl-(R)-carnitine + CoA [RHEA:44856]
  (5Z)-tetradecenoyl-CoA + (R)-carnitine = O-(5Z)-tetradecenoyl-(R)-carnitine + CoA [RHEA:44852]
Member: enoyl-CoA hydratase (EC 4.2.1.17); long-chain-3-hydroxyacyl-CoA dehydrogenase (EC 1.1.1.211). Genes: Hadha (CHRMAC_R12931, A0A7K5NZT3)
  a (3S)-3-hydroxyacyl-CoA = a (2E)-enoyl-CoA + H2O [RHEA:16105]
  a 4-saturated-(3S)-3-hydroxyacyl-CoA = a (3E)-enoyl-CoA + H2O [RHEA:20724]
  (3S)-hydroxyhexadecanoyl-CoA + NAD(+) = 3-oxohexadecanoyl-CoA + NADH + H(+) [RHEA:31159]
  (3S)-hydroxydecanoyl-CoA + NAD(+) = 3-oxodecanoyl-CoA + NADH + H(+) [RHEA:31187]
  (3S)-hydroxyhexadecanoyl-CoA = (2E)-hexadecenoyl-CoA + H2O [RHEA:31163]
  (3S)-hydroxyoctanoyl-CoA + NAD(+) = 3-oxooctanoyl-CoA + NADH + H(+) [RHEA:31195]
  (3S)-3-hydroxydodecanoyl-CoA = (2E)-dodecenoyl-CoA + H2O [RHEA:31075]
  (3S)-hydroxyoctanoyl-CoA = (2E)-octenoyl-CoA + H2O [RHEA:31199]
  (3S)-hydroxytetradecanoyl-CoA + NAD(+) = 3-oxotetradecanoyl-CoA + NADH + H(+) [RHEA:31167]
  (3S)-3-hydroxydodecanoyl-CoA + NAD(+) = 3-oxododecanoyl-CoA + NADH + H(+) [RHEA:31179]
  1'-[1,2-di-(9Z,12Z-octadecadienoyl)-sn-glycero-3-phospho]-3'-[1-(9Z,12Z-octadecadienoyl)-sn-glycero-3-phospho]-glycerol + (9Z)-octadecenoyl-CoA = 1'-[1,2-di-(9Z,12Z-octadecadienoyl)-sn-glycero-3-phospho]-3'-[1-(9Z,12Z-octadecadienoyl)-2-(9Z-octadecenoyl)-sn-glycero-3-phospho]-glycerol + CoA [RHEA:43676]
  a long-chain (3S)-3-hydroxy fatty acyl-CoA + NAD(+) = a long-chain 3-oxo-fatty acyl-CoA + NADH + H(+) [RHEA:52656]
  1'-[1,2-di-(9Z,12Z-octadecadienoyl)-sn-glycero-3-phospho]-3'-[1-(9Z,12Z-octadecadienoyl)-sn-glycero-3-phospho]-glycerol + (9Z,12Z)-octadecadienoyl-CoA = 1',3'-bis-[1,2-di-(9Z,12Z-octadecadienoyl)-sn-glycero-3-phospho]-glycerol + CoA [RHEA:43672]
  1'-[1,2-di-(9Z,12Z-octadecadienoyl)-sn-glycero-3-phospho]-3'-[1-(9Z,12Z-octadecadienoyl)-sn-glycero-3-phospho]-glycerol + hexadecanoyl-CoA = 1'-[1,2-di-(9Z,12Z-octadecadienoyl)-sn-glycero-3-phospho]-3'-[1-(9Z,12Z-octadecadienoyl)-2-hexadecanoyl-sn-glycero-3-phospho]-glycerol + CoA [RHEA:43680]
Member: carnitine O-octanoyltransferase (EC 2.3.1.137). Genes: Crot (CHRMAC_R00892, A0A7K5NPH6)
  octanoyl-CoA + (R)-carnitine = O-octanoyl-(R)-carnitine + CoA [RHEA:17177]
  4,8-dimethylnonanoyl-CoA + (R)-carnitine = O-4,8-dimethylnonanoyl-(R)-carnitine + CoA [RHEA:44860]
